Regulon: Araip.VL9RM targets
Species: Arachis ipaensis
Database: PlantRegMap
Method: promoter scan with the factor's binding motif, no further support

Genes with the motif in their promoter (501):
Araip.ST3FG, Araip.Z3YEK, Araip.IJY7J, Araip.ML89K, Araip.HSJ5E, Araip.NA1KX, Araip.E06CP, Araip.TX9CP, Araip.TG4Z7, Araip.W8HBY, Araip.BFL4V, Araip.26A5I, Araip.EA18D, Araip.Y3M6J, Araip.TB50A, Araip.8AS8B, Araip.Q5JY6, Araip.30NNQ, Araip.VN0JI, Araip.6VG98, Araip.I1DFI, Araip.IHP9I, Araip.GGE69, Araip.IWQ35, Araip.DZ5A7,
Araip.U4G5V, Araip.B64IR, Araip.AYS91, Araip.P7ZIQ, Araip.EV4MA, Araip.24C4N, Araip.HFK72, Araip.24Q48, Araip.2TC75, Araip.P7XGH, Araip.IK3M2, Araip.LW0C3, Araip.JD5VD, Araip.1CY01, Araip.UEG3V, Araip.MLX7R, Araip.4H0IN, Araip.L8S08, Araip.LM8R6, Araip.IJ1LM, Araip.65YKZ, Araip.S90FS, Araip.S32XT, Araip.P68XD, Araip.YX4JN,
Araip.J993Y, Araip.U29VB, Araip.D1704, Araip.TRT2Z, Araip.7YJ6V, Araip.7HP1R, Araip.0M5ET, Araip.GVK2U, Araip.W0UB8, Araip.13JEH, Araip.6IR4X, Araip.I62VJ, Araip.X3G2J, Araip.NQD8I, Araip.AS6HF, Araip.408MX, Araip.E6TMS, Araip.L6WV9, Araip.KXN6B, Araip.XPP90, Araip.YBQ1X, Araip.RVB68, Araip.GKZ1D, Araip.8B095, Araip.3Y1JD,
Araip.FSP6P, Araip.5T1QZ, Araip.53URR, Araip.2E9Q0, Araip.6PV1Y, Araip.3AC26, Araip.WJ0B5, Araip.L6QC9, Araip.98IV4, Araip.N444E, Araip.75UXX, Araip.TBM46, Araip.IET6L, Araip.ZC61D, Araip.24C0M, Araip.53PAF, Araip.5ED43, Araip.Q1SAR, Araip.DBF4A, Araip.Y0C4V, Araip.294I0, Araip.0B6H1, Araip.0P53G, Araip.VL1X7, Araip.IR09T,
Araip.FTT75, Araip.K3EAN, Araip.KU8TR, Araip.F1SXZ, Araip.XXE3X, Araip.3FD6R, Araip.9RV2Z, Araip.LL4QG, Araip.JTL29, Araip.ZB1UD, Araip.JEU2G, Araip.57C5G, Araip.MA8U3, Araip.48ER9, Araip.WVA3P, Araip.LS322, Araip.CS3IA, Araip.AL4G5, Araip.EK9Q1, Araip.1Z8CN, Araip.SS53P, Araip.C9ASY, Araip.FB3GC, Araip.9ZK9N, Araip.13D8C,
Araip.4W042, Araip.RGR92, Araip.G8XIB, Araip.RRN58, Araip.HX49L, Araip.J66BF, Araip.A5K65, Araip.8195A, Araip.BJK02, Araip.J9D8Q, Araip.6Q4X9, Araip.ZP5QD, Araip.Q617L, Araip.K6Q3Y, Araip.M5ZXN, Araip.7RJ08, Araip.R7SWT, Araip.F5V5K, Araip.3XA8B, Araip.CG626, Araip.W6TP9, Araip.36HY2, Araip.16HDN, Araip.0W0BL, Araip.99Z5P,
Araip.FH4VX, Araip.6L5YH, Araip.QCU45, Araip.B0X6L, Araip.6999N, Araip.1R9US, Araip.F59XU, Araip.FK78K, Araip.FGM9R, Araip.0YB7K, Araip.LU5YJ, Araip.2V20F, Araip.0JB6H, Araip.46KIA, Araip.P8LY7, Araip.3L9LX, Araip.K1WU5, Araip.6X7DN, Araip.TGR1I, Araip.KHL6Q, Araip.W3VCN, Araip.NBK0L, Araip.L30XI, Araip.KWC9T, Araip.VZC42,
Araip.VE4L8, Araip.P03Z0, Araip.SYR8N, Araip.97XAF, Araip.U8RR7, Araip.1FV4W, Araip.N4ZGK, Araip.E5ASS, Araip.XK59I, Araip.AY0E9, Araip.01BAF, Araip.CEV93, Araip.3W8UB, Araip.U4AGT, Araip.028PN, Araip.V5K8G, Araip.EU837, Araip.HGI6C, Araip.MZ98V, Araip.66MK2, Araip.TXW4U, Araip.42F8E, Araip.P2XSS, Araip.77CDS, Araip.LTI9E,
Araip.09VK1, Araip.C2LD1, Araip.8NR3H, Araip.585WZ, Araip.XWA1Q, Araip.QP301, Araip.IU6WS, Araip.IW3PK, Araip.0223B, Araip.SP8PR, Araip.69UA7, Araip.W3LMR, Araip.D6ZI9, Araip.L74FF, Araip.Z2S9D, Araip.10LWC, Araip.H3LYB, Araip.NTQ7I, Araip.E7I7Z, Araip.9Q1HG, Araip.VR60I, Araip.B37W0, Araip.VD9Z2, Araip.M052T, Araip.34HCR,
Araip.UUZ6A, Araip.8H4WJ, Araip.C5145, Araip.K4K8V, Araip.LG7R1, Araip.Q94B9, Araip.QSJ05, Araip.0G4JD, Araip.ZS9AU, Araip.Y346W, Araip.A8RDR, Araip.3M2P9, Araip.I473K, Araip.W7ZUF, Araip.S85MS, Araip.B24BJ, Araip.WV24P, Araip.EXQ89, Araip.T2KT8, Araip.EZ6CJ, Araip.99IBI, Araip.B3QST, Araip.T3L7M, Araip.YLP7A, Araip.57FJK,
Araip.5RS6R, Araip.AY1UH, Araip.1Z1GA, Araip.18621, Araip.ZN5NP, Araip.CN5UC, Araip.I2Y83, Araip.98UU3, Araip.00PHC, Araip.GHH45, Araip.WCG4F, Araip.55S8T, Araip.HPX5B, Araip.PCQ8X, Araip.N2T8W, Araip.5XK34, Araip.326D9, Araip.D69JN, Araip.YXB6F, Araip.K77RU, Araip.HQ2S1, Araip.L2Z00, Araip.SFC47, Araip.Z0Z1W, Araip.K1QG2,
Araip.JKN5G, Araip.H00Y0, Araip.L5SS4, Araip.136VL, Araip.0WB46, Araip.DY7BJ, Araip.XRF82, Araip.ED9LT, Araip.HPY1T, Araip.ER3B2, Araip.6U6FM, Araip.PI1SK, Araip.PJD3E, Araip.S7BD9, Araip.XJD82, Araip.N8071, Araip.9PA7U, Araip.2XG25, Araip.0L45L, Araip.4R61W, Araip.P6A5Q, Araip.7F1S1, Araip.B0BSA, Araip.Q3Y6U, Araip.DF1A3,
Araip.78IBI, Araip.0I39J, Araip.3330L, Araip.J98GW, Araip.PN7VH, Araip.0BN4Y, Araip.AFJ5V, Araip.C94SG, Araip.LCN5D, Araip.15C6I, Araip.NM4ED, Araip.NA9BC, Araip.G2LRB, Araip.H5W4B, Araip.VS466, Araip.DWZ17, Araip.QN9GG, Araip.AB1C2, Araip.B1IVR, Araip.5W4XZ, Araip.X7R50, Araip.JYP5G, Araip.N2UDW, Araip.V6H20, Araip.BG3YV,
Araip.PWG6V, Araip.YYW3B, Araip.P6NLR, Araip.2U4MN, Araip.PN6DH, Araip.M8PM2, Araip.K3BGV, Araip.VEU15, Araip.9WV22, Araip.736UF, Araip.2R38I, Araip.XB6R2, Araip.A2ZFY, Araip.MP5BD, Araip.VXQ1N, Araip.GI9RY, Araip.C9BC1, Araip.20XDZ, Araip.LIY3A, Araip.DP4JF, Araip.PT29S, Araip.HL278, Araip.H4QT2, Araip.E9T3V, Araip.55BM4,
Araip.VWN4D, Araip.IN1U1, Araip.HC8CQ, Araip.G5QF8, Araip.UXM20, Araip.T6UB6, Araip.E0MJB, Araip.D8MQT, Araip.SLK3A, Araip.C4T4Y, Araip.MLX77, Araip.L845W, Araip.LA828, Araip.GWC3K, Araip.NM07X, Araip.YTI05, Araip.US3VF, Araip.D4AHC, Araip.QNK6H, Araip.XPK2V, Araip.A3V01, Araip.A74FX, Araip.Y4ZCC, Araip.607JH, Araip.S5WT5,
Araip.HRU9Y, Araip.ZQ3Q0, Araip.QI64Y, Araip.94EL9, Araip.307HK, Araip.B6KTX, Araip.37KVD, Araip.3269G, Araip.5ZY74, Araip.P36ID, Araip.VGA2E, Araip.Q9Z8Q, Araip.C7SZR, Araip.842WX, Araip.K7TP1, Araip.FH0QI, Araip.F2FQJ, Araip.8B7Q1, Araip.7KX39, Araip.FM1W0, Araip.E4RLK, Araip.XAU4Q, Araip.12PBZ, Araip.69G2C, Araip.9C7IM,
Araip.W61UJ, Araip.L1T3E, Araip.RW6GJ, Araip.K94XG, Araip.LY7U3, Araip.IN9HY, Araip.7AV6U, Araip.SP69J, Araip.72V8C, Araip.N9QNV, Araip.SU2LE, Araip.C0JGB, Araip.KA127, Araip.TG91L, Araip.8H3SQ, Araip.ZS58Q, Araip.QPH6A, Araip.0NF64, Araip.ZD91Z, Araip.03YTU, Araip.3A328, Araip.18MYY, Araip.JDY2N, Araip.65HLZ, Araip.XVS2K,
Araip.PVV4Q, Araip.49KMP, Araip.8K0NN, Araip.L2R4X, Araip.QT4K4, Araip.P8M4I, Araip.Y6XJM, Araip.FB0AM, Araip.K6NLX, Araip.S87F1, Araip.6Z9UG, Araip.KP6Q4, Araip.G9TAD, Araip.3PJ33, Araip.DW12Y, Araip.N19AG, Araip.XVV6S, Araip.252QI, Araip.FD86Q, Araip.R2VR0, Araip.K8YR1, Araip.S5MJW, Araip.063PQ, Araip.JB0C4, Araip.ILD3G,
Araip.45E81, Araip.K2I95, Araip.WIR2G, Araip.88K8I, Araip.YQL6A, Araip.J87U8, Araip.QIP2H, Araip.C7I73, Araip.119W8, Araip.WNN7R, Araip.R8SCL, Araip.Y64WM, Araip.X6U9W, Araip.73UW5, Araip.YYX61, Araip.6Q06X, Araip.94SGJ, Araip.YX41Q, Araip.SID2L, Araip.71CS3, Araip.S2TBB, Araip.H3ANA, Araip.8DG38, Araip.VX1WS, Araip.96W3Q,
Araip.I4FQR, Araip.FE94Q, Araip.T34LE, Araip.JD1HV, Araip.A1KWI, Araip.BI78U, Araip.HQ1UM, Araip.4U5N7, Araip.YA73R, Araip.52BJT, Araip.L5LS9, Araip.1JT8A, Araip.LA8CL, Araip.GVP4D, Araip.JNA2K, Araip.P1W1W, Araip.I12ZR, Araip.RVT5N, Araip.I5C9S, Araip.1FD8A, Araip.E2W3H, Araip.QX18T, Araip.05IYL, Araip.S34R7, Araip.957AT,
Araip.P8N0C
